Organism: Streptomyces turgidiscabies Car8. Proteins placed by automatic annotation (unreviewed entries).

Member: glucose-1-phosphate adenylyltransferase (EC 2.7.7.27). Genes: glgC (STRTUCAR8_09346, L7FAB9)
  alpha-D-glucose 1-phosphate + ATP + H(+) = ADP-alpha-D-glucose + diphosphate [RHEA:12120]
Member: maltokinase (EC 2.7.1.175). Genes: STRTUCAR8_07600 (L7FBN8), STRTUCAR8_09733 (L7FGS3)
  D-maltose + ATP = alpha-maltose 1-phosphate + ADP + H(+) [RHEA:31915]
Other members. Genes: glgB_2 (STRTUCAR8_07599, L7FE69), glgB_1 (STRTUCAR8_09732, L7FGP1)

Pathway: glycogen biosynthesis (glycan biosynthesis) in Streptomyces turgidiscabies Car8.
